Organism: Homo sapiens

Components:
- SCG3 (Secretogranin-3, UniProt Q8WXD2)
- IRGQ (Immunity-related GTPase family Q protein, UniProt Q8WZA9)

hu.MAP: huMAP3_14713.1
Evidence: machine learning method evidence used in automatic assertion (ECO:0008004)

Complex: Predicted complex IRGQ-SCG3
Complex Portal accession: CPX-23323